Organism: Merops nubicus. Proteins placed by automatic annotation (unreviewed entries).

Sub-pathway: serotonin from L-tryptophan
Step 1 of 2: tryptophan 5-monooxygenase (EC 1.14.16.4). Genes: N331_12509 (A0A091RBF5)
  (6R)-L-erythro-5,6,7,8-tetrahydrobiopterin + L-tryptophan + O2 = 5-hydroxy-L-tryptophan + (4aS,6R)-4a-hydroxy-L-erythro-5,6,7,8-tetrahydrobiopterin [RHEA:16709]

Pathway: serotonin biosynthesis (aromatic compound metabolism) in Merops nubicus.
